Organism: Zoysia japonica ssp. nagirizaki
Source: MapMan bin assignment (PLAZA 5.0)

Genes assigned to this bin (2):
- Zjn_sc00015.1.g00070.1.am.mkhc
- Zjn_sc00123.1.g00470.1.am.mkhc

MapMan bin: Vesicle trafficking > post-Golgi trafficking > vesicle tethering > Golgin-mediated tethering > golgin (GC3/GC4)
Identifier: 22.3.4.10.5
Parent bin: Vesicle trafficking > post-Golgi trafficking > vesicle tethering > Golgin-mediated tethering
